XMP biosynthesis via de novo pathway in Thermococcus onnurineus NA1

Class: Purine metabolism. Proteins placed by automatic annotation (unreviewed entries).

Sub-pathway: XMP from IMP
Step 1 of 1: IMP dehydrogenase (EC 1.1.1.205). Genes: guaB (TON_1884, B6YVQ1)
  IMP + NAD(+) + H2O = XMP + NADH + H(+) [RHEA:11708]
